CTP biosynthesis via de novo pathway in Paraburkholderia humisilvae

Class: Pyrimidine metabolism. Proteins placed by automatic annotation (unreviewed entries).

Sub-pathway: UDP from UMP (UMPK route)
Step 1 of 1: UMP kinase (EC 2.7.4.22). Genes: pyrH (LMG29542_00594, A0A6J5D3X6)
  UMP + ATP = UDP + ADP [RHEA:24400]

Sub-pathway: CTP from UDP
Step 2 of 2: CTP synthase (glutamine hydrolyzing) (EC 6.3.4.2). Genes: pyrG (LMG29542_00466, A0A6J5D2J5)
  UTP + L-glutamine + ATP + H2O = CTP + L-glutamate + ADP + phosphate + 2 H(+) [RHEA:26426]
  L-glutamine + H2O = L-glutamate + NH4(+) [RHEA:15889]
  UTP + NH4(+) + ATP = CTP + ADP + phosphate + 2 H(+) [RHEA:16597]
